Membrane Lipid Metabolism in Lactobacillus ghanensis DSM 18630
Subsystem of EMBL GEMs Lactobacillus ghanensis DSM 18630, a genome-scale metabolic model of Lactobacillus ghanensis DSM 18630. It holds 27 reactions and 11 genes.
The model file names no subsystems; reactions are grouped by the subsystem or pathway that their identifiers have in BiGG, VMH, KEGG or MetaCyc, so a group may be only a fragment of its pathway.

- 2 Acetyl-CoA <-> Acetoacetyl-CoA + Coenzyme A in the cytosol. Acetyl-CoA C-acetyltransferase (EC 2.3.1.9), no gene assigned.
- Acetoacetyl-CoA + H+ + Nicotinamide adenine dinucleotide - reduced <-> (S)-3-Hydroxybutanoyl-CoA + Nicotinamide adenine dinucleotide in the cytosol. 3-hydroxyacyl-CoA dehydrogenase (acetoacetyl-CoA) (EC 1.1.1.35), encoded by FC89_RS06670 [WP_057871770_1].
- (S)-3-Hydroxybutanoyl-CoA + Nicotinamide adenine dinucleotide -> Acetoacetyl-CoA + H+ + Nicotinamide adenine dinucleotide - reduced in the cytosol. 3-hydroxyacyl-CoA dehydrogenase (acetoacetyl-CoA) (EC 1.1.1.35), encoded by FC89_RS05740 [WP_057871599_1].
- Acetyl-CoA + ATP + Bicarbonate -> ADP + H+ + Malonyl-CoA + Phosphate in the cytosol. Acetyl-CoA carboxylase (EC 6.4.1.2), encoded by (accA [WP_057871388_1] and accD [WP_057871389_1] and accC [WP_057871390_1] and accB [WP_057871392_1]) or (FC89_RS00760 [WP_057870639_1] and accA [WP_057871388_1] and accD [WP_057871389_1] and accC [WP_057871390_1] and accB [WP_057871392_1]).
- Acyl carrier protein + Malonyl-CoA <-> Coenzyme A + Malonyl-[acyl-carrier protein] in the cytosol. Malonyl-CoA-ACP transacylase (EC 2.3.1.86), encoded by FC89_RS04715 [WP_057871395_1] or (acpP [WP_057870888_1] and FC89_RS04715 [WP_057871395_1]).
- Acetyl-ACP + H+ + Malonyl-[acyl-carrier protein] -> Acyl carrier protein + Acetoacetyl-ACP + CO2 in the cytosol. Beta-ketoacyl-ACP synthase (EC 2.3.1.86), encoded by fabF [WP_057871393_1] or WP_057871545.1.
- Acyl carrier protein + Acetyl-CoA <-> Acetyl-ACP + Coenzyme A in the cytosol. Acetyl-CoA ACP transacylase (EC 2.3.1.86), encoded by WP_057871545.1 or (acpP [WP_057870888_1] and WP_057871545.1).
- Acetyl-CoA + H+ + Malonyl-[acyl-carrier protein] -> Acetoacetyl-ACP + CO2 + Coenzyme A in the cytosol. Beta-ketoacyl-ACP synthase (2) (EC 2.3.1.180), encoded by WP_057871545.1.
- H+ + Malonyl-[acyl-carrier protein] -> Acetyl-ACP + CO2 in the cytosol. Malonyl-ACP decarboxylase (EC 4.1.1.87), encoded by WP_057871545.1.
- Flavin adenine dinucleotide oxidized + Stearoyl-CoA (n-C18:0CoA) <-> Flavin adenine dinucleotide reduced + Trans-Octadec-2-enoyl-CoA in the cytosol. Acyl-CoA dehydrogenase (octadecanoyl-CoA), no gene assigned.
- Octadecenoyl-CoA (n-C18:1CoA) <-> Trans-Octadec-2-enoyl-CoA in the cytosol. 3-cis-2-trans-enoyl-CoA isomerase (EC 5.3.3.8), encoded by FC89_RS05740 [WP_057871599_1].
- Tetradecenoyl-CoA (n-C14:1CoA) <-> Trans-Tetradec-2-enoyl-CoA in the cytosol. 3-cis-2-trans-enoyl-CoA isomerase (EC 5.3.3.8), encoded by FC89_RS05740 [WP_057871599_1].
- Hexadecenoyl-CoA (n-C16:1CoA) <-> Trans-Hexadec-2-enoyl-CoA in the cytosol. 3-cis-2-trans-enoyl-CoA isomerase (EC 5.3.3.8), encoded by FC89_RS05740 [WP_057871599_1].
- 3-Oxohexanoyl-CoA + H+ + Nicotinamide adenine dinucleotide - reduced <-> (S)-3-Hydroxyhexanoyl-CoA + Nicotinamide adenine dinucleotide in the cytosol. 3-hydroxyacyl-CoA dehydrogenase (3-oxohexanoyl-CoA) (EC 1.1.1.35), encoded by FC89_RS06670 [WP_057871770_1].
- (S)-3-Hydroxyhexanoyl-CoA + Nicotinamide adenine dinucleotide -> 3-Oxohexanoyl-CoA + H+ + Nicotinamide adenine dinucleotide - reduced in the cytosol. 3-hydroxyacyl-CoA dehydrogenase (3-oxohexanoyl-CoA) (EC 1.1.1.35), encoded by FC89_RS05740 [WP_057871599_1].
- 3-Oxooctanoyl-CoA + H+ + Nicotinamide adenine dinucleotide - reduced <-> (S)-3-Hydroxyoctanoyl-CoA + Nicotinamide adenine dinucleotide in the cytosol. 3-hydroxyacyl-CoA dehydrogenase (3-oxooctanoyl-CoA) (EC 1.1.1.35), encoded by FC89_RS06670 [WP_057871770_1].
- (S)-3-Hydroxyoctanoyl-CoA + Nicotinamide adenine dinucleotide -> 3-Oxooctanoyl-CoA + H+ + Nicotinamide adenine dinucleotide - reduced in the cytosol. 3-hydroxyacyl-CoA dehydrogenase (3-oxooctanoyl-CoA) (EC 1.1.1.35), encoded by FC89_RS05740 [WP_057871599_1].
- 3-Oxodecanoyl-CoA + H+ + Nicotinamide adenine dinucleotide - reduced <-> (S)-3-Hydroxydecanoyl-CoA + Nicotinamide adenine dinucleotide in the cytosol. 3-hydroxyacyl-CoA dehydrogenase (3-oxodecanoyl-CoA) (EC 1.1.1.35), encoded by FC89_RS06670 [WP_057871770_1].
- (S)-3-Hydroxydecanoyl-CoA + Nicotinamide adenine dinucleotide -> 3-Oxodecanoyl-CoA + H+ + Nicotinamide adenine dinucleotide - reduced in the cytosol. 3-hydroxyacyl-CoA dehydrogenase (3-oxodecanoyl-CoA) (EC 1.1.1.35), encoded by FC89_RS05740 [WP_057871599_1].
- 3-Oxododecanoyl-CoA + H+ + Nicotinamide adenine dinucleotide - reduced <-> (S)-3-Hydroxydodecanoyl-CoA + Nicotinamide adenine dinucleotide in the cytosol. 3-hydroxyacyl-CoA dehydrogenase (3-oxododecanoyl-CoA) (EC 1.1.1.35), encoded by FC89_RS06670 [WP_057871770_1].
- (S)-3-Hydroxydodecanoyl-CoA + Nicotinamide adenine dinucleotide -> 3-Oxododecanoyl-CoA + H+ + Nicotinamide adenine dinucleotide - reduced in the cytosol. 3-hydroxyacyl-CoA dehydrogenase (3-oxododecanoyl-CoA) (EC 1.1.1.35), encoded by FC89_RS05740 [WP_057871599_1].
- 3-Oxotetradecanoyl-CoA + H+ + Nicotinamide adenine dinucleotide - reduced <-> (S)-3-Hydroxytetradecanoyl-CoA + Nicotinamide adenine dinucleotide in the cytosol. 3-hydroxyacyl-CoA dehydrogenase (3-oxotetradecanoyl-CoA) (EC 1.1.1.35), encoded by FC89_RS06670 [WP_057871770_1].
- (S)-3-Hydroxytetradecanoyl-CoA + Nicotinamide adenine dinucleotide -> 3-Oxotetradecanoyl-CoA + H+ + Nicotinamide adenine dinucleotide - reduced in the cytosol. 3-hydroxyacyl-CoA dehydrogenase (3-oxotetradecanoyl-CoA) (EC 1.1.1.35), encoded by FC89_RS05740 [WP_057871599_1].
- 3-Oxohexadecanoyl-CoA + H+ + Nicotinamide adenine dinucleotide - reduced <-> (S)-3-Hydroxyhexadecanoyl-CoA + Nicotinamide adenine dinucleotide in the cytosol. 3-hydroxyacyl-CoA dehydrogenase (3-oxohexadecanoyl-CoA) (EC 1.1.1.35), encoded by FC89_RS06670 [WP_057871770_1].
- (S)-3-Hydroxyhexadecanoyl-CoA + Nicotinamide adenine dinucleotide -> 3-Oxohexadecanoyl-CoA + H+ + Nicotinamide adenine dinucleotide - reduced in the cytosol. 3-hydroxyacyl-CoA dehydrogenase (3-oxohexadecanoyl-CoA) (EC 1.1.1.35), encoded by FC89_RS05740 [WP_057871599_1].
- 3-Oxooctadecanoyl-CoA + H+ + Nicotinamide adenine dinucleotide - reduced <-> (S)-3-Hydroxyoctadecanoyl-CoA + Nicotinamide adenine dinucleotide in the cytosol. 3-hydroxyacyl-CoA dehydrogenase (3-oxooctadecanoyl-CoA), peroxisomal (EC 1.1.1.35), encoded by FC89_RS06670 [WP_057871770_1].
- (S)-3-Hydroxyoctadecanoyl-CoA + Nicotinamide adenine dinucleotide -> 3-Oxooctadecanoyl-CoA + H+ + Nicotinamide adenine dinucleotide - reduced in the cytosol. 3-hydroxyacyl-CoA dehydrogenase (3-oxooctadecanoyl-CoA) (EC 1.1.1.35), encoded by FC89_RS05740 [WP_057871599_1].

Genes: accA, accD, accC, accB, FC89_RS00760, WP_057871545.1, acpP, FC89_RS05740, FC89_RS06670, fabF, FC89_RS04715